EMBL GEMs Hymenobacter mucosus DSM 28041: Threonine and Lysine Metabolism
Organism: Hymenobacter mucosus DSM 28041
12 reactions and 15 genes.
The model file names no subsystems; reactions are grouped by the subsystem or pathway that their identifiers have in BiGG, VMH, KEGG or MetaCyc, so a group may be only a fragment of its pathway.

- L-Aspartate + ATP <-> 4-Phospho-L-aspartate + ADP in the cytosol. Aspartate kinase (EC 2.7.2.4), encoded by WP_089331717.1 or WP_089332245.1.
- L-Aspartate 4-semialdehyde + NADP+ + Phosphate <-> 4-Phospho-L-aspartate + H+ + NADPH in the cytosol. Aspartate-semialdehyde dehydrogenase (EC 1.2.1.11), encoded by WP_089334388.1.
- L-Allo-threonine + NADP+ <-> L-2-Amino-3-oxobutanoate + H+ + NADPH in the cytosol. L-allo-threonine dehydrogenase (EC 1.1.1.381), encoded by WP_045687540.1.
- L-Homoserine + NADP+ <-> L-Aspartate 4-semialdehyde + H+ + NADPH in the cytosol. Homoserine dehydrogenase (NADPH) (EC 1.1.1.3), encoded by WP_089332245.1 or WP_089334376.1.
- L-Aspartate 4-semialdehyde + Pyruvate -> 2,3-Dihydrodipicolinate + H+ + 2 H2O in the cytosol. Dihydrodipicolinate synthase, encoded by WP_089331453.1.
- 2,3-Dihydrodipicolinate + H+ + NADPH -> NADP+ + 2,3,4,5-Tetrahydrodipicolinate in the cytosol. Dihydrodipicolinate reductase (NADPH) (EC 1.3.1.26), encoded by WP_089331817.1.
- H2O + Succinyl-CoA + 2,3,4,5-Tetrahydrodipicolinate -> CoA + N-Succinyl-2-L-amino-6-oxoheptanedioate in the cytosol. Tetrahydrodipicolinate succinylase (EC 2.3.1.117), encoded by WP_045687526.1 or WP_089331419.1.
- 2-Oxoglutarate + N-Succinyl-LL-2,6-diaminoheptanedioate <-> L-Glutamate + N-Succinyl-2-L-amino-6-oxoheptanedioate in the cytosol. Succinyldiaminopimelate transaminase (EC 2.6.1.17), encoded by WP_045689646.1.
- H2O + N-Succinyl-LL-2,6-diaminoheptanedioate -> LL-2,6-Diaminoheptanedioate + Succinate in the cytosol. Succinyl-diaminopimelate desuccinylase (EC 3.5.1.18), encoded by WP_089333782.1.
- LL-2,6-Diaminoheptanedioate <-> Meso-2,6-Diaminoheptanedioate in the cytosol. Diaminopimelate epimerase (EC 5.1.1.7), encoded by WP_089332056.1.
- Meso-2,6-Diaminoheptanedioate + H+ -> CO2 + L-Lysine in the cytosol. Diaminopimelate decarboxylase (EC 4.1.1.20), encoded by WP_089331718.1.
- H2O + O-Phospho-L-homoserine -> Phosphate + L-Threonine in the cytosol. Threonine synthase (EC 4.2.3.1), encoded by WP_089332244.1 or WP_089332988.1.